A KEGG organism pathway
Organism: Paracrocinitomix mangrovi (Prokaryotes > Bacteria > Bacteroidota > Paracrocinitomix)
The steps and any description are KEGG's general ones. This genome's genes are matched to them by orthology.

## Reaction sequence 1
1. D-Fructose 6-phosphate + D-Glyceraldehyde 3-phosphate <=> D-Erythrose 4-phosphate + D-Xylulose 5-phosphate (R01067, EC 2.2.1.1). Catalysed by transketolase: K6119_03090, K6119_03100.
2. D-Erythrose 4-phosphate + D-Fructose 6-phosphate <=> Sedoheptulose 7-phosphate + D-Glyceraldehyde 3-phosphate. Sedoheptulose 7-phosphate + D-Glyceraldehyde 3-phosphate <=> D-Erythrose 4-phosphate + D-Fructose 6-phosphate (R08575, EC 2.2.1.2). Catalysed by transaldolase: fsa (K6119_17440).
3. Sedoheptulose 7-phosphate + D-Glyceraldehyde 3-phosphate <=> D-Ribose 5-phosphate + D-Xylulose 5-phosphate (R01641, EC 2.2.1.1). Catalysed by transketolase: K6119_03090, K6119_03100.
4. D-Xylulose 5-phosphate <=> D-Ribulose 5-phosphate. D-Ribulose 5-phosphate <=> D-Xylulose 5-phosphate (R01529, EC 5.1.3.1). Catalysed by ribulose-phosphate 3-epimerase: K6119_01605, rpe (K6119_04460).
5. D-Ribulose 5-phosphate <=> D-Ribose 5-phosphate. D-Ribose 5-phosphate <=> D-Ribulose 5-phosphate (R01056, EC 5.3.1.6). Catalysed by ribose 5-phosphate isomerase B: rpiB (K6119_12560).

## Reaction sequence 2 (genes listed for only part of it)
1. beta-D-Glucose 6-phosphate => D-Glucono-1,5-lactone 6-phosphate. Reaction R02736 or R10907. No gene is listed for this step.
2. D-Glucono-1,5-lactone 6-phosphate => 6-Phospho-D-gluconate. Reaction R02035. No gene is listed for this step.
3. 6-Phospho-D-gluconate => D-Ribulose 5-phosphate. Reaction R01528 or R10221. No gene is listed for this step.
4. D-Ribulose 5-phosphate <=> D-Xylulose 5-phosphate. Reaction R01529 (K6119_01605, rpe), as in step 4 of reaction sequence 1.
5. From the product of step 3: D-Ribulose 5-phosphate <=> D-Ribose 5-phosphate. Reaction R01056 (rpiB), as in step 5 of reaction sequence 1.
6. D-Ribose 5-phosphate + D-Xylulose 5-phosphate <=> Sedoheptulose 7-phosphate + D-Glyceraldehyde 3-phosphate. Reaction R01641 (K6119_03090, K6119_03100), as in step 3 of reaction sequence 1.
7. Sedoheptulose 7-phosphate + D-Glyceraldehyde 3-phosphate <=> D-Erythrose 4-phosphate + D-Fructose 6-phosphate. Reaction R08575 (fsa), as in step 2 of reaction sequence 1.
8. D-Erythrose 4-phosphate + D-Xylulose 5-phosphate <=> D-Fructose 6-phosphate + D-Glyceraldehyde 3-phosphate. Reaction R01067 (K6119_03090, K6119_03100), as in step 1 of reaction sequence 1.
9. D-Fructose 6-phosphate <=> alpha-D-Glucose 6-phosphate. alpha-D-Glucose 6-phosphate <=> D-Fructose 6-phosphate (R13199, EC 5.3.1.9). Catalysed by glucose/mannose-6-phosphate isomerase: K6119_12690.
10. alpha-D-Glucose 6-phosphate <=> beta-D-Glucose 6-phosphate (R02739, EC 5.3.1.9). Catalysed by glucose/mannose-6-phosphate isomerase: K6119_12690.

## Further reactions
- D-Fructose 6-phosphate => D-Fructose 1,6-bisphosphate. ATP + D-Fructose 6-phosphate <=> ADP + D-Fructose 1,6-bisphosphate (R00756, EC 2.7.1.11). Catalysed by 6-phosphofructokinase 1: pfkA (K6119_05890).
- D-Fructose 1,6-bisphosphate <=> D-Glyceraldehyde 3-phosphate. D-Fructose 1,6-bisphosphate <=> Glycerone phosphate + D-Glyceraldehyde 3-phosphate (R01068, EC 4.1.2.13). Catalysed by fructose-bisphosphate aldolase, class I: K6119_18840.
- D-Ribose 5-phosphate <=> 5-Phospho-alpha-D-ribose 1-diphosphate. ATP + D-Ribose 5-phosphate <=> AMP + 5-Phospho-alpha-D-ribose 1-diphosphate (R01049, EC 2.7.6.1). Catalysed by ribose-phosphate pyrophosphokinase: K6119_11855, prs (K6119_13605).
- D-Fructose 1,6-bisphosphate => D-Fructose 6-phosphate. D-Fructose 1,6-bisphosphate + H2O <=> D-Fructose 6-phosphate + Orthophosphate (R00762, EC 3.1.3.11). Catalysed by fructose-1,6-bisphosphatase I: fbp (K6119_09190).
- alpha-D-Glucose 6-phosphate <=> beta-D-Fructose 6-phosphate (R02740, EC 5.3.1.9). Catalysed by glucose/mannose-6-phosphate isomerase: K6119_12690.
- D-Gluconic acid => 2-Keto-D-gluconic acid. D-Gluconic acid + FAD <=> 2-Keto-D-gluconic acid + FADH2 (R01741, EC 1.1.99.3). Catalysed by gluconate 2-dehydrogenase gamma chain: K6119_06040.
- 2-Deoxy-D-ribose 5-phosphate <=> D-Glyceraldehyde 3-phosphate. 2-Deoxy-D-ribose 5-phosphate <=> D-Glyceraldehyde 3-phosphate + Acetaldehyde (R01066, EC 4.1.2.4). Catalysed by deoxyribose-phosphate aldolase: deoC (K6119_07795).

Name of this pathway: Pentose phosphate pathway - Paracrocinitomix mangrovi
KEGG pathway crm00030
Class: Metabolism > Carbohydrate metabolism

The pentose phosphate pathway is a process of glucose turnover that produces NADPH as reducing equivalents and pentoses as essential parts of nucleotides. There are two different phases in the pathway. One is irreversible oxidative phase in which glucose-6P is converted to ribulose-5P by oxidative decarboxylation, and NADPH is generated. The other is reversible non-oxidative phase in which phosphorylated sugars are interconverted to generate xylulose-5P, ribulose-5P, and ribose-5P. Phosphoribosyl pyrophosphate (PRPP) formed from ribose-5P is an activated compound used in the biosynthesis of histidine and purine/pyrimidine nucleotides. This pathway map also shows the Entner-Doudoroff pathway where 6-P-gluconate is dehydrated and then cleaved into pyruvate and glyceraldehyde-3P.

## Modules complete in this genome
- PRPP biosynthesis, ribose-5P => PRPP (M00005)
- Pentose phosphate pathway, non-oxidative phase, fructose-6P => ribose-5P (M00007)
